Organism: Calamus simplicifolius
Source: MapMan bin assignment (PLAZA 5.0)

Subgroup 1 (3):
CALSI_Maker00010445, CALSI_Maker00016526, CALSI_Maker00043161

Regulatory diphthamide-modification (10):
CALSI_Maker00003920, CALSI_Maker00045431, CALSI_Maker00042403, CALSI_Maker00049377, CALSI_Maker00018512, CALSI_Maker00038942, CALSI_Maker00018508, CALSI_Maker00013645, CALSI_Maker00042417, CALSI_Maker00033892

MapMan bin: Protein biosynthesis > translation elongation > eEF2 mRNA-translocation factor activity
Identifier: 17.5.2
Parent bin: Protein biosynthesis > translation elongation
Child terms with annotated genes: Protein biosynthesis > translation elongation > eEF2 mRNA-translocation factor activity > mRNA-translocation factor (eEF2) (3); Protein biosynthesis > translation elongation > eEF2 mRNA-translocation factor activity > regulatory eEF2 diphthamide-modification (10)
